Organism: Triticum dicoccoides
Source: MapMan bin assignment (PLAZA 5.0)

Genes assigned to this bin (2):
- LOC119324887 (pentatricopeptide repeat-containing protein At1g51965, mitochondrial-like)
- LOC119316756 (pentatricopeptide repeat-containing protein At1g51965, mitochondrial-like)

MapMan bin: RNA processing > organelle machinery > pre-mRNA splicing > mitochondrial RNA splicing > splicing factor (ABO5)
Identifier: 16.11.4.2.3
Parent bin: RNA processing > organelle machinery > pre-mRNA splicing > mitochondrial RNA splicing
